MapMan bin: not assigned > not annotated (part 21 of 25)
Species: Solanum tuberosum
Database: MapMan bin assignment (Mercator4 v7, UniTato)
Identifier: 35.2
Parent bin: not assigned

Genes assigned to this bin, continued:
Soltu.DM.10G024290, Soltu.DM.10G024300, Soltu.DM.10G024310, Soltu.DM.10G024320, Soltu.DM.10G024330, Soltu.DM.10G024340, Soltu.DM.10G024350, Soltu.DM.10G024360, Soltu.DM.10G024380, Soltu.DM.10G024390, Soltu.DM.10G024400, Soltu.DM.10G024420, Soltu.DM.10G024470, Soltu.DM.10G024520, Soltu.DM.10G024540, Soltu.DM.10G024550, Soltu.DM.10G024560, Soltu.DM.10G024850, Soltu.DM.10G024860, Soltu.DM.10G024880, Soltu.DM.10G024890, Soltu.DM.10G024950, Soltu.DM.10G024970, Soltu.DM.10G025000, Soltu.DM.10G025010,
Soltu.DM.10G025060, Soltu.DM.10G025070, Soltu.DM.10G025080, Soltu.DM.10G025090, Soltu.DM.10G025110, Soltu.DM.10G025120, Soltu.DM.10G025130, Soltu.DM.10G025150, Soltu.DM.10G025170, Soltu.DM.10G025180, Soltu.DM.10G025190, Soltu.DM.10G025210, Soltu.DM.10G025220, Soltu.DM.10G025260, Soltu.DM.10G025350, Soltu.DM.10G025360, Soltu.DM.10G025370, Soltu.DM.10G025380, Soltu.DM.10G025390, Soltu.DM.10G025410, Soltu.DM.10G025460, Soltu.DM.10G025480, Soltu.DM.10G025520, Soltu.DM.10G025530, Soltu.DM.10G025540,
Soltu.DM.10G025550, Soltu.DM.10G025560, Soltu.DM.10G025580, Soltu.DM.10G025590, Soltu.DM.10G025610, Soltu.DM.10G025640, Soltu.DM.10G025650, Soltu.DM.10G025660, Soltu.DM.10G025670, Soltu.DM.10G025680, Soltu.DM.10G025770, Soltu.DM.10G025790, Soltu.DM.10G025870, Soltu.DM.10G025920, Soltu.DM.10G025940, Soltu.DM.10G025950, Soltu.DM.10G025960, Soltu.DM.10G025990, Soltu.DM.10G026050, Soltu.DM.10G026070, Soltu.DM.10G026080, Soltu.DM.10G026090, Soltu.DM.10G026100, Soltu.DM.10G026170, Soltu.DM.10G026180,
Soltu.DM.10G026200, Soltu.DM.10G026320, Soltu.DM.10G026360, Soltu.DM.10G026370, Soltu.DM.10G026410, Soltu.DM.10G026480, Soltu.DM.10G026490, Soltu.DM.10G026670, Soltu.DM.10G026720, Soltu.DM.10G026750, Soltu.DM.10G026760, Soltu.DM.10G026770, Soltu.DM.10G026840, Soltu.DM.10G026860, Soltu.DM.10G026870, Soltu.DM.10G026900, Soltu.DM.10G026960, Soltu.DM.10G026970, Soltu.DM.10G026980, Soltu.DM.10G026990, Soltu.DM.10G027040, Soltu.DM.10G027050, Soltu.DM.10G027070, Soltu.DM.10G027130, Soltu.DM.10G027140,
Soltu.DM.10G027160, Soltu.DM.10G027180, Soltu.DM.10G027200, Soltu.DM.10G027250, Soltu.DM.10G027270, Soltu.DM.10G027280, Soltu.DM.10G027310, Soltu.DM.10G027360, Soltu.DM.10G027370, Soltu.DM.10G027380, Soltu.DM.10G027390, Soltu.DM.10G027400, Soltu.DM.10G027410, Soltu.DM.10G027420, Soltu.DM.10G027500, Soltu.DM.10G027510, Soltu.DM.10G027580, Soltu.DM.10G027590, Soltu.DM.10G027600, Soltu.DM.10G027670, Soltu.DM.10G027690, Soltu.DM.10G027700, Soltu.DM.10G027710, Soltu.DM.10G027790, Soltu.DM.10G027840,
Soltu.DM.10G027850, Soltu.DM.10G027880, Soltu.DM.10G027900, Soltu.DM.10G027920, Soltu.DM.10G027960, Soltu.DM.10G027970, Soltu.DM.10G028010, Soltu.DM.10G028030, Soltu.DM.10G028190, Soltu.DM.10G028200, Soltu.DM.10G028220, Soltu.DM.10G028260, Soltu.DM.10G028390, Soltu.DM.10G028400, Soltu.DM.10G028450, Soltu.DM.10G028460, Soltu.DM.10G028470, Soltu.DM.10G028480, Soltu.DM.10G028490, Soltu.DM.10G028500, Soltu.DM.10G028510, Soltu.DM.10G028520, Soltu.DM.10G028530, Soltu.DM.10G028540, Soltu.DM.10G028550,
Soltu.DM.10G028560, Soltu.DM.10G028570, Soltu.DM.10G028580, Soltu.DM.10G028590, Soltu.DM.10G028600, Soltu.DM.10G028610, Soltu.DM.10G028620, Soltu.DM.10G028630, Soltu.DM.10G028640, Soltu.DM.10G028650, Soltu.DM.10G028660, Soltu.DM.10G028670, Soltu.DM.10G028680, Soltu.DM.10G028690, Soltu.DM.10G028700, Soltu.DM.10G028710, Soltu.DM.10G028720, Soltu.DM.10G028730, Soltu.DM.10G028740, Soltu.DM.10G028750, Soltu.DM.10G028760, Soltu.DM.10G028770, Soltu.DM.10G028780, Soltu.DM.10G028790, Soltu.DM.10G028800,
Soltu.DM.10G028810, Soltu.DM.10G028820, Soltu.DM.10G028830, Soltu.DM.10G028840, Soltu.DM.10G028850, Soltu.DM.10G028860, Soltu.DM.10G028870, Soltu.DM.10G028880, Soltu.DM.10G028890, Soltu.DM.10G028900, Soltu.DM.10G028910, Soltu.DM.10G028920, Soltu.DM.10G028930, Soltu.DM.10G028940, Soltu.DM.10G028950, Soltu.DM.10G028980, Soltu.DM.10G029070, Soltu.DM.10G029100, Soltu.DM.10G029110, Soltu.DM.10G029120, Soltu.DM.10G029130, Soltu.DM.10G029140, Soltu.DM.10G029210, Soltu.DM.10G029220, Soltu.DM.10G029230,
Soltu.DM.10G029280, Soltu.DM.10G029310, Soltu.DM.10G029330, Soltu.DM.10G029340, Soltu.DM.10G029350, Soltu.DM.10G029360, Soltu.DM.10G029370, Soltu.DM.10G029380, Soltu.DM.10G029390, Soltu.DM.10G029400, Soltu.DM.10G029410, Soltu.DM.10G029420, Soltu.DM.10G029430, Soltu.DM.10G029440, Soltu.DM.10G029450, Soltu.DM.10G029460, Soltu.DM.10G029470, Soltu.DM.10G029510, Soltu.DM.10G029520, Soltu.DM.10G029630, Soltu.DM.10G029670, Soltu.DM.10G029700, Soltu.DM.10G029740, Soltu.DM.10G029760, Soltu.DM.10G029770,
Soltu.DM.10G029780, Soltu.DM.10G029790, Soltu.DM.10G029800, Soltu.DM.10G029820, Soltu.DM.10G029830, Soltu.DM.10G029870, Soltu.DM.10G029890, Soltu.DM.10G029900, Soltu.DM.10G029950, Soltu.DM.10G029980, Soltu.DM.10G030020, Soltu.DM.10G030070, Soltu.DM.10G030080, Soltu.DM.10G030110, Soltu.DM.10G030130, Soltu.DM.10G030160, Soltu.DM.10G030200, Soltu.DM.10G030230, Soltu.DM.10G030300, Soltu.DM.10G030330, Soltu.DM.10G030370, Soltu.DM.10G030380, Soltu.DM.10G030390, Soltu.DM.10G030400, Soltu.DM.10G030420,
Soltu.DM.11G000010, Soltu.DM.11G000020, Soltu.DM.11G000040, Soltu.DM.11G000050, Soltu.DM.11G000070, Soltu.DM.11G000090, Soltu.DM.11G000130, Soltu.DM.11G000140, Soltu.DM.11G000150, Soltu.DM.11G000180, Soltu.DM.11G000200, Soltu.DM.11G000210, Soltu.DM.11G000220, Soltu.DM.11G000230, Soltu.DM.11G000250, Soltu.DM.11G000260, Soltu.DM.11G000280, Soltu.DM.11G000290, Soltu.DM.11G000300, Soltu.DM.11G000310, Soltu.DM.11G000320, Soltu.DM.11G000330, Soltu.DM.11G000340, Soltu.DM.11G000350, Soltu.DM.11G000360,
Soltu.DM.11G000370, Soltu.DM.11G000380, Soltu.DM.11G000390, Soltu.DM.11G000410, Soltu.DM.11G000420, Soltu.DM.11G000430, Soltu.DM.11G000450, Soltu.DM.11G000470, Soltu.DM.11G000490, Soltu.DM.11G000540, Soltu.DM.11G000550, Soltu.DM.11G000560, Soltu.DM.11G000580, Soltu.DM.11G000590, Soltu.DM.11G000600, Soltu.DM.11G000610, Soltu.DM.11G000620, Soltu.DM.11G000630, Soltu.DM.11G000660, Soltu.DM.11G000680, Soltu.DM.11G000700, Soltu.DM.11G000760, Soltu.DM.11G000800, Soltu.DM.11G000810, Soltu.DM.11G000830,
Soltu.DM.11G000840, Soltu.DM.11G000850, Soltu.DM.11G000910, Soltu.DM.11G000930, Soltu.DM.11G000940, Soltu.DM.11G000960, Soltu.DM.11G000980, Soltu.DM.11G000990, Soltu.DM.11G001070, Soltu.DM.11G001080, Soltu.DM.11G001110, Soltu.DM.11G001120, Soltu.DM.11G001130, Soltu.DM.11G001140, Soltu.DM.11G001160, Soltu.DM.11G001170, Soltu.DM.11G001210, Soltu.DM.11G001220, Soltu.DM.11G001230, Soltu.DM.11G001280, Soltu.DM.11G001320, Soltu.DM.11G001330, Soltu.DM.11G001340, Soltu.DM.11G001350, Soltu.DM.11G001360,
Soltu.DM.11G001370, Soltu.DM.11G001380, Soltu.DM.11G001390, Soltu.DM.11G001400, Soltu.DM.11G001410, Soltu.DM.11G001420, Soltu.DM.11G001430, Soltu.DM.11G001440, Soltu.DM.11G001450, Soltu.DM.11G001460, Soltu.DM.11G001470, Soltu.DM.11G001480, Soltu.DM.11G001490, Soltu.DM.11G001500, Soltu.DM.11G001510, Soltu.DM.11G001540, Soltu.DM.11G001550, Soltu.DM.11G001570, Soltu.DM.11G001580, Soltu.DM.11G001600, Soltu.DM.11G001610, Soltu.DM.11G001620, Soltu.DM.11G001640, Soltu.DM.11G001670, Soltu.DM.11G001680,
Soltu.DM.11G001690, Soltu.DM.11G001700, Soltu.DM.11G001730, Soltu.DM.11G001740, Soltu.DM.11G001750, Soltu.DM.11G001760, Soltu.DM.11G001790, Soltu.DM.11G001800, Soltu.DM.11G001810, Soltu.DM.11G001820, Soltu.DM.11G001840, Soltu.DM.11G001850, Soltu.DM.11G001860, Soltu.DM.11G001870, Soltu.DM.11G001880, Soltu.DM.11G001890, Soltu.DM.11G001900, Soltu.DM.11G001910, Soltu.DM.11G001950, Soltu.DM.11G001990, Soltu.DM.11G002000, Soltu.DM.11G002010, Soltu.DM.11G002070, Soltu.DM.11G002080, Soltu.DM.11G002090,
Soltu.DM.11G002100, Soltu.DM.11G002110, Soltu.DM.11G002120, Soltu.DM.11G002130, Soltu.DM.11G002140, Soltu.DM.11G002150, Soltu.DM.11G002160, Soltu.DM.11G002170, Soltu.DM.11G002180, Soltu.DM.11G002200, Soltu.DM.11G002240, Soltu.DM.11G002320, Soltu.DM.11G002360, Soltu.DM.11G002370, Soltu.DM.11G002400, Soltu.DM.11G002410, Soltu.DM.11G002460, Soltu.DM.11G002470, Soltu.DM.11G002480, Soltu.DM.11G002500, Soltu.DM.11G002510, Soltu.DM.11G002520, Soltu.DM.11G002530, Soltu.DM.11G002550, Soltu.DM.11G002570,
Soltu.DM.11G002590, Soltu.DM.11G002610, Soltu.DM.11G002620, Soltu.DM.11G002700, Soltu.DM.11G002730, Soltu.DM.11G002740, Soltu.DM.11G002760, Soltu.DM.11G002780, Soltu.DM.11G002900, Soltu.DM.11G002940, Soltu.DM.11G002950, Soltu.DM.11G002960, Soltu.DM.11G002990, Soltu.DM.11G003000, Soltu.DM.11G003020, Soltu.DM.11G003040, Soltu.DM.11G003070, Soltu.DM.11G003080, Soltu.DM.11G003100, Soltu.DM.11G003110, Soltu.DM.11G003120, Soltu.DM.11G003130, Soltu.DM.11G003150, Soltu.DM.11G003160, Soltu.DM.11G003200,
Soltu.DM.11G003210, Soltu.DM.11G003220, Soltu.DM.11G003230, Soltu.DM.11G003280, Soltu.DM.11G003290, Soltu.DM.11G003300, Soltu.DM.11G003310, Soltu.DM.11G003330, Soltu.DM.11G003340, Soltu.DM.11G003390, Soltu.DM.11G003400, Soltu.DM.11G003410, Soltu.DM.11G003430, Soltu.DM.11G003440, Soltu.DM.11G003480, Soltu.DM.11G003490, Soltu.DM.11G003580, Soltu.DM.11G003590, Soltu.DM.11G003620, Soltu.DM.11G003640, Soltu.DM.11G003650, Soltu.DM.11G003660, Soltu.DM.11G003690, Soltu.DM.11G003710, Soltu.DM.11G003720,
Soltu.DM.11G003730, Soltu.DM.11G003790, Soltu.DM.11G003840, Soltu.DM.11G003870, Soltu.DM.11G003880, Soltu.DM.11G003910, Soltu.DM.11G003950, Soltu.DM.11G003970, Soltu.DM.11G003980, Soltu.DM.11G004000, Soltu.DM.11G004010, Soltu.DM.11G004090, Soltu.DM.11G004120, Soltu.DM.11G004140, Soltu.DM.11G004170, Soltu.DM.11G004180, Soltu.DM.11G004190, Soltu.DM.11G004200, Soltu.DM.11G004220, Soltu.DM.11G004240, Soltu.DM.11G004250, Soltu.DM.11G004280, Soltu.DM.11G004400, Soltu.DM.11G004410, Soltu.DM.11G004420,
Soltu.DM.11G004450, Soltu.DM.11G004470, Soltu.DM.11G004510, Soltu.DM.11G004570, Soltu.DM.11G004580, Soltu.DM.11G004700, Soltu.DM.11G004750, Soltu.DM.11G004770, Soltu.DM.11G004780, Soltu.DM.11G004790, Soltu.DM.11G004800, Soltu.DM.11G004850, Soltu.DM.11G004890, Soltu.DM.11G004930, Soltu.DM.11G004950, Soltu.DM.11G004960, Soltu.DM.11G004970, Soltu.DM.11G004980, Soltu.DM.11G005000, Soltu.DM.11G005050, Soltu.DM.11G005070, Soltu.DM.11G005090, Soltu.DM.11G005110, Soltu.DM.11G005130, Soltu.DM.11G005140,
Soltu.DM.11G005150, Soltu.DM.11G005160, Soltu.DM.11G005170, Soltu.DM.11G005180, Soltu.DM.11G005190, Soltu.DM.11G005200, Soltu.DM.11G005210, Soltu.DM.11G005220, Soltu.DM.11G005250, Soltu.DM.11G005270, Soltu.DM.11G005280, Soltu.DM.11G005290, Soltu.DM.11G005300, Soltu.DM.11G005330, Soltu.DM.11G005340, Soltu.DM.11G005350, Soltu.DM.11G005360, Soltu.DM.11G005370, Soltu.DM.11G005380, Soltu.DM.11G005390, Soltu.DM.11G005400, Soltu.DM.11G005410, Soltu.DM.11G005420, Soltu.DM.11G005430, Soltu.DM.11G005470,
Soltu.DM.11G005550, Soltu.DM.11G005570, Soltu.DM.11G005600, Soltu.DM.11G005620, Soltu.DM.11G005630, Soltu.DM.11G005640, Soltu.DM.11G005650, Soltu.DM.11G005670, Soltu.DM.11G005740, Soltu.DM.11G005790, Soltu.DM.11G005810, Soltu.DM.11G005880, Soltu.DM.11G005910, Soltu.DM.11G005940, Soltu.DM.11G005950, Soltu.DM.11G005990, Soltu.DM.11G006010, Soltu.DM.11G006020, Soltu.DM.11G006030, Soltu.DM.11G006040, Soltu.DM.11G006060, Soltu.DM.11G006090, Soltu.DM.11G006120, Soltu.DM.11G006130, Soltu.DM.11G006210,
Soltu.DM.11G006240, Soltu.DM.11G006280, Soltu.DM.11G006290, Soltu.DM.11G006320, Soltu.DM.11G006330, Soltu.DM.11G006350, Soltu.DM.11G006360, Soltu.DM.11G006380, Soltu.DM.11G006400, Soltu.DM.11G006410, Soltu.DM.11G006420, Soltu.DM.11G006440, Soltu.DM.11G006450, Soltu.DM.11G006460, Soltu.DM.11G006470, Soltu.DM.11G006500, Soltu.DM.11G006510, Soltu.DM.11G006520, Soltu.DM.11G006530, Soltu.DM.11G006560, Soltu.DM.11G006580, Soltu.DM.11G006590, Soltu.DM.11G006600, Soltu.DM.11G006610, Soltu.DM.11G006620,
Soltu.DM.11G006630, Soltu.DM.11G006640, Soltu.DM.11G006660, Soltu.DM.11G006670, Soltu.DM.11G006690, Soltu.DM.11G006700, Soltu.DM.11G006710, Soltu.DM.11G006720, Soltu.DM.11G006730, Soltu.DM.11G006740, Soltu.DM.11G006760, Soltu.DM.11G006770, Soltu.DM.11G006780, Soltu.DM.11G006800, Soltu.DM.11G006810, Soltu.DM.11G006820, Soltu.DM.11G006830, Soltu.DM.11G006840, Soltu.DM.11G006850, Soltu.DM.11G006860, Soltu.DM.11G006870, Soltu.DM.11G006890, Soltu.DM.11G006900, Soltu.DM.11G006930, Soltu.DM.11G006970,
Soltu.DM.11G006990, Soltu.DM.11G007000, Soltu.DM.11G007010, Soltu.DM.11G007020, Soltu.DM.11G007030, Soltu.DM.11G007040, Soltu.DM.11G007050, Soltu.DM.11G007060, Soltu.DM.11G007070, Soltu.DM.11G007080, Soltu.DM.11G007090, Soltu.DM.11G007100, Soltu.DM.11G007110, Soltu.DM.11G007120, Soltu.DM.11G007130, Soltu.DM.11G007140, Soltu.DM.11G007150, Soltu.DM.11G007160, Soltu.DM.11G007170, Soltu.DM.11G007180, Soltu.DM.11G007190, Soltu.DM.11G007200, Soltu.DM.11G007210, Soltu.DM.11G007220, Soltu.DM.11G007230,
Soltu.DM.11G007240, Soltu.DM.11G007300, Soltu.DM.11G007320, Soltu.DM.11G007330, Soltu.DM.11G007340, Soltu.DM.11G007350, Soltu.DM.11G007360, Soltu.DM.11G007370, Soltu.DM.11G007380, Soltu.DM.11G007390, Soltu.DM.11G007400, Soltu.DM.11G007410, Soltu.DM.11G007440, Soltu.DM.11G007450, Soltu.DM.11G007480, Soltu.DM.11G007500, Soltu.DM.11G007520, Soltu.DM.11G007540, Soltu.DM.11G007560, Soltu.DM.11G007570, Soltu.DM.11G007580, Soltu.DM.11G007620, Soltu.DM.11G007660, Soltu.DM.11G007730, Soltu.DM.11G007770,
Soltu.DM.11G007810, Soltu.DM.11G007820, Soltu.DM.11G007840, Soltu.DM.11G007850, Soltu.DM.11G007860, Soltu.DM.11G007900, Soltu.DM.11G007910, Soltu.DM.11G007980, Soltu.DM.11G008020, Soltu.DM.11G008030, Soltu.DM.11G008040, Soltu.DM.11G008060, Soltu.DM.11G008070, Soltu.DM.11G008080, Soltu.DM.11G008140, Soltu.DM.11G008150, Soltu.DM.11G008160, Soltu.DM.11G008170, Soltu.DM.11G008190, Soltu.DM.11G008210, Soltu.DM.11G008260, Soltu.DM.11G008290, Soltu.DM.11G008340, Soltu.DM.11G008350, Soltu.DM.11G008360,
Soltu.DM.11G008370, Soltu.DM.11G008390, Soltu.DM.11G008410, Soltu.DM.11G008420, Soltu.DM.11G008430, Soltu.DM.11G008480, Soltu.DM.11G008500, Soltu.DM.11G008530, Soltu.DM.11G008590, Soltu.DM.11G008640, Soltu.DM.11G008650, Soltu.DM.11G008660, Soltu.DM.11G008670, Soltu.DM.11G008680, Soltu.DM.11G008690, Soltu.DM.11G008700, Soltu.DM.11G008720, Soltu.DM.11G008730, Soltu.DM.11G008740, Soltu.DM.11G008750, Soltu.DM.11G008760, Soltu.DM.11G008770, Soltu.DM.11G008780, Soltu.DM.11G008790, Soltu.DM.11G008800,
Soltu.DM.11G008820, Soltu.DM.11G008860, Soltu.DM.11G008890, Soltu.DM.11G008930, Soltu.DM.11G008940, Soltu.DM.11G008950, Soltu.DM.11G008960, Soltu.DM.11G008980, Soltu.DM.11G009000, Soltu.DM.11G009010, Soltu.DM.11G009020, Soltu.DM.11G009030, Soltu.DM.11G009090, Soltu.DM.11G009100, Soltu.DM.11G009110, Soltu.DM.11G009130, Soltu.DM.11G009140, Soltu.DM.11G009150, Soltu.DM.11G009160, Soltu.DM.11G009290, Soltu.DM.11G009310, Soltu.DM.11G009320, Soltu.DM.11G009340, Soltu.DM.11G009350, Soltu.DM.11G009360,
Soltu.DM.11G009370, Soltu.DM.11G009380, Soltu.DM.11G009390, Soltu.DM.11G009400, Soltu.DM.11G009420, Soltu.DM.11G009430, Soltu.DM.11G009440, Soltu.DM.11G009450, Soltu.DM.11G009540, Soltu.DM.11G009560, Soltu.DM.11G009580, Soltu.DM.11G009610, Soltu.DM.11G009640, Soltu.DM.11G009650, Soltu.DM.11G009660, Soltu.DM.11G009670, Soltu.DM.11G009680, Soltu.DM.11G009720, Soltu.DM.11G009730, Soltu.DM.11G009790, Soltu.DM.11G009800, Soltu.DM.11G009820, Soltu.DM.11G009860, Soltu.DM.11G009870, Soltu.DM.11G009880,
Soltu.DM.11G009890, Soltu.DM.11G009900, Soltu.DM.11G009910, Soltu.DM.11G009920, Soltu.DM.11G009930, Soltu.DM.11G009950, Soltu.DM.11G010030, Soltu.DM.11G010040, Soltu.DM.11G010050, Soltu.DM.11G010090, Soltu.DM.11G010100, Soltu.DM.11G010120, Soltu.DM.11G010150, Soltu.DM.11G010190, Soltu.DM.11G010260, Soltu.DM.11G010270, Soltu.DM.11G010280, Soltu.DM.11G010290, Soltu.DM.11G010300, Soltu.DM.11G010310, Soltu.DM.11G010330, Soltu.DM.11G010340, Soltu.DM.11G010350, Soltu.DM.11G010360, Soltu.DM.11G010370,
Soltu.DM.11G010390, Soltu.DM.11G010400, Soltu.DM.11G010410, Soltu.DM.11G010460, Soltu.DM.11G010470, Soltu.DM.11G010480, Soltu.DM.11G010500, Soltu.DM.11G010520, Soltu.DM.11G010550, Soltu.DM.11G010560, Soltu.DM.11G010580, Soltu.DM.11G010600, Soltu.DM.11G010630, Soltu.DM.11G010680, Soltu.DM.11G010700, Soltu.DM.11G010710, Soltu.DM.11G010720, Soltu.DM.11G010730, Soltu.DM.11G010750, Soltu.DM.11G010800, Soltu.DM.11G010820, Soltu.DM.11G010860, Soltu.DM.11G010870, Soltu.DM.11G010890, Soltu.DM.11G010910,
Soltu.DM.11G010920, Soltu.DM.11G010960, Soltu.DM.11G010990, Soltu.DM.11G011000, Soltu.DM.11G011010, Soltu.DM.11G011040, Soltu.DM.11G011050, Soltu.DM.11G011060, Soltu.DM.11G011080, Soltu.DM.11G011100, Soltu.DM.11G011110, Soltu.DM.11G011120, Soltu.DM.11G011130, Soltu.DM.11G011140, Soltu.DM.11G011160, Soltu.DM.11G011170, Soltu.DM.11G011190, Soltu.DM.11G011200, Soltu.DM.11G011240, Soltu.DM.11G011250, Soltu.DM.11G011310, Soltu.DM.11G011330, Soltu.DM.11G011350, Soltu.DM.11G011360, Soltu.DM.11G011380,
Soltu.DM.11G011410, Soltu.DM.11G011420, Soltu.DM.11G011440, Soltu.DM.11G011450, Soltu.DM.11G011460, Soltu.DM.11G011470, Soltu.DM.11G011480, Soltu.DM.11G011500, Soltu.DM.11G011510, Soltu.DM.11G011550, Soltu.DM.11G011570, Soltu.DM.11G011590, Soltu.DM.11G011600, Soltu.DM.11G011610, Soltu.DM.11G011620, Soltu.DM.11G011630, Soltu.DM.11G011660, Soltu.DM.11G011670, Soltu.DM.11G011680, Soltu.DM.11G011720, Soltu.DM.11G011730, Soltu.DM.11G011750, Soltu.DM.11G011770, Soltu.DM.11G011780, Soltu.DM.11G011800,
Soltu.DM.11G011810, Soltu.DM.11G011820, Soltu.DM.11G011850, Soltu.DM.11G011870, Soltu.DM.11G011880, Soltu.DM.11G011890, Soltu.DM.11G011910, Soltu.DM.11G011920, Soltu.DM.11G011930, Soltu.DM.11G011950, Soltu.DM.11G011970, Soltu.DM.11G011980, Soltu.DM.11G011990, Soltu.DM.11G012010, Soltu.DM.11G012020, Soltu.DM.11G012040, Soltu.DM.11G012050, Soltu.DM.11G012060, Soltu.DM.11G012080, Soltu.DM.11G012090, Soltu.DM.11G012100, Soltu.DM.11G012110, Soltu.DM.11G012130, Soltu.DM.11G012180, Soltu.DM.11G012200,
Soltu.DM.11G012220, Soltu.DM.11G012230, Soltu.DM.11G012240, Soltu.DM.11G012250, Soltu.DM.11G012300, Soltu.DM.11G012320, Soltu.DM.11G012350, Soltu.DM.11G012380, Soltu.DM.11G012390, Soltu.DM.11G012400, Soltu.DM.11G012420, Soltu.DM.11G012430, Soltu.DM.11G012440, Soltu.DM.11G012450, Soltu.DM.11G012460, Soltu.DM.11G012480, Soltu.DM.11G012490, Soltu.DM.11G012500, Soltu.DM.11G012510, Soltu.DM.11G012540, Soltu.DM.11G012560, Soltu.DM.11G012570, Soltu.DM.11G012580, Soltu.DM.11G012590, Soltu.DM.11G012600,
Soltu.DM.11G012610, Soltu.DM.11G012620, Soltu.DM.11G012630, Soltu.DM.11G012640, Soltu.DM.11G012650, Soltu.DM.11G012660, Soltu.DM.11G012670, Soltu.DM.11G012680, Soltu.DM.11G012690, Soltu.DM.11G012700, Soltu.DM.11G012710, Soltu.DM.11G012720, Soltu.DM.11G012760, Soltu.DM.11G012770, Soltu.DM.11G012780, Soltu.DM.11G012790, Soltu.DM.11G012810, Soltu.DM.11G012820, Soltu.DM.11G012830, Soltu.DM.11G012840, Soltu.DM.11G012850, Soltu.DM.11G012860, Soltu.DM.11G012870, Soltu.DM.11G012880, Soltu.DM.11G012890,
Soltu.DM.11G012930, Soltu.DM.11G012940, Soltu.DM.11G012960, Soltu.DM.11G012970, Soltu.DM.11G012980, Soltu.DM.11G012990, Soltu.DM.11G013000, Soltu.DM.11G013010, Soltu.DM.11G013020, Soltu.DM.11G013030, Soltu.DM.11G013040, Soltu.DM.11G013060, Soltu.DM.11G013070, Soltu.DM.11G013080, Soltu.DM.11G013130, Soltu.DM.11G013140, Soltu.DM.11G013150, Soltu.DM.11G013170, Soltu.DM.11G013180, Soltu.DM.11G013190, Soltu.DM.11G013200, Soltu.DM.11G013210, Soltu.DM.11G013220, Soltu.DM.11G013250, Soltu.DM.11G013260,
Soltu.DM.11G013270, Soltu.DM.11G013280, Soltu.DM.11G013290, Soltu.DM.11G013300, Soltu.DM.11G013320, Soltu.DM.11G013330, Soltu.DM.11G013340, Soltu.DM.11G013350, Soltu.DM.11G013370, Soltu.DM.11G013380, Soltu.DM.11G013390, Soltu.DM.11G013420, Soltu.DM.11G013430, Soltu.DM.11G013440, Soltu.DM.11G013460, Soltu.DM.11G013470, Soltu.DM.11G013480, Soltu.DM.11G013490, Soltu.DM.11G013510, Soltu.DM.11G013540, Soltu.DM.11G013550, Soltu.DM.11G013560, Soltu.DM.11G013570, Soltu.DM.11G013580, Soltu.DM.11G013590,
Soltu.DM.11G013600, Soltu.DM.11G013640, Soltu.DM.11G013660, Soltu.DM.11G013670, Soltu.DM.11G013680, Soltu.DM.11G013700, Soltu.DM.11G013710, Soltu.DM.11G013720, Soltu.DM.11G013730, Soltu.DM.11G013760, Soltu.DM.11G013770, Soltu.DM.11G013780, Soltu.DM.11G013790, Soltu.DM.11G013800, Soltu.DM.11G013840, Soltu.DM.11G013860, Soltu.DM.11G013870, Soltu.DM.11G013890, Soltu.DM.11G013900, Soltu.DM.11G013920, Soltu.DM.11G013940, Soltu.DM.11G013950, Soltu.DM.11G013960, Soltu.DM.11G013970, Soltu.DM.11G013980,
Soltu.DM.11G013990, Soltu.DM.11G014000, Soltu.DM.11G014010, Soltu.DM.11G014020, Soltu.DM.11G014030, Soltu.DM.11G014040, Soltu.DM.11G014050, Soltu.DM.11G014060, Soltu.DM.11G014070, Soltu.DM.11G014080, Soltu.DM.11G014100, Soltu.DM.11G014130, Soltu.DM.11G014140, Soltu.DM.11G014150, Soltu.DM.11G014160, Soltu.DM.11G014170, Soltu.DM.11G014180, Soltu.DM.11G014190, Soltu.DM.11G014200, Soltu.DM.11G014210, Soltu.DM.11G014220, Soltu.DM.11G014230, Soltu.DM.11G014270, Soltu.DM.11G014290, Soltu.DM.11G014300,
Soltu.DM.11G014330, Soltu.DM.11G014350, Soltu.DM.11G014360, Soltu.DM.11G014370, Soltu.DM.11G014380, Soltu.DM.11G014390, Soltu.DM.11G014400, Soltu.DM.11G014410, Soltu.DM.11G014420, Soltu.DM.11G014430, Soltu.DM.11G014450, Soltu.DM.11G014460, Soltu.DM.11G014470, Soltu.DM.11G014480, Soltu.DM.11G014490, Soltu.DM.11G014500, Soltu.DM.11G014510, Soltu.DM.11G014520, Soltu.DM.11G014530, Soltu.DM.11G014540, Soltu.DM.11G014550, Soltu.DM.11G014560, Soltu.DM.11G014570, Soltu.DM.11G014580, Soltu.DM.11G014590,
Soltu.DM.11G014600, Soltu.DM.11G014630, Soltu.DM.11G014640, Soltu.DM.11G014650, Soltu.DM.11G014660, Soltu.DM.11G014670, Soltu.DM.11G014680, Soltu.DM.11G014690, Soltu.DM.11G014710, Soltu.DM.11G014720, Soltu.DM.11G014730, Soltu.DM.11G014740, Soltu.DM.11G014760, Soltu.DM.11G014770, Soltu.DM.11G014780, Soltu.DM.11G014790, Soltu.DM.11G014810, Soltu.DM.11G014830, Soltu.DM.11G014850, Soltu.DM.11G014860, Soltu.DM.11G014870, Soltu.DM.11G014880, Soltu.DM.11G014890, Soltu.DM.11G014900, Soltu.DM.11G014920,
Soltu.DM.11G014960, Soltu.DM.11G014970, Soltu.DM.11G014980, Soltu.DM.11G014990, Soltu.DM.11G015000, Soltu.DM.11G015030, Soltu.DM.11G015090, Soltu.DM.11G015100, Soltu.DM.11G015110, Soltu.DM.11G015140, Soltu.DM.11G015150, Soltu.DM.11G015170, Soltu.DM.11G015180, Soltu.DM.11G015190, Soltu.DM.11G015200, Soltu.DM.11G015210, Soltu.DM.11G015220, Soltu.DM.11G015240, Soltu.DM.11G015260, Soltu.DM.11G015320, Soltu.DM.11G015330, Soltu.DM.11G015340, Soltu.DM.11G015350, Soltu.DM.11G015360, Soltu.DM.11G015390,
Soltu.DM.11G015410, Soltu.DM.11G015420, Soltu.DM.11G015440, Soltu.DM.11G015450, Soltu.DM.11G015460, Soltu.DM.11G015470, Soltu.DM.11G015490, Soltu.DM.11G015500, Soltu.DM.11G015530, Soltu.DM.11G015550, Soltu.DM.11G015560, Soltu.DM.11G015570, Soltu.DM.11G015580, Soltu.DM.11G015590, Soltu.DM.11G015600, Soltu.DM.11G015610, Soltu.DM.11G015630, Soltu.DM.11G015640, Soltu.DM.11G015660, Soltu.DM.11G015670, Soltu.DM.11G015680, Soltu.DM.11G015690, Soltu.DM.11G015700, Soltu.DM.11G015710, Soltu.DM.11G015720,
Soltu.DM.11G015730, Soltu.DM.11G015740, Soltu.DM.11G015750, Soltu.DM.11G015760, Soltu.DM.11G015770, Soltu.DM.11G015790, Soltu.DM.11G015810, Soltu.DM.11G015830, Soltu.DM.11G015840, Soltu.DM.11G015850, Soltu.DM.11G015870, Soltu.DM.11G015880, Soltu.DM.11G015890, Soltu.DM.11G015900, Soltu.DM.11G015910, Soltu.DM.11G015920, Soltu.DM.11G015940, Soltu.DM.11G015950, Soltu.DM.11G015960, Soltu.DM.11G015970, Soltu.DM.11G015980, Soltu.DM.11G015990, Soltu.DM.11G016000, Soltu.DM.11G016010, Soltu.DM.11G016020,
Soltu.DM.11G016030, Soltu.DM.11G016040, Soltu.DM.11G016050, Soltu.DM.11G016060, Soltu.DM.11G016070, Soltu.DM.11G016090, Soltu.DM.11G016100, Soltu.DM.11G016110, Soltu.DM.11G016140, Soltu.DM.11G016150, Soltu.DM.11G016160, Soltu.DM.11G016170, Soltu.DM.11G016200, Soltu.DM.11G016230, Soltu.DM.11G016270, Soltu.DM.11G016280, Soltu.DM.11G016300, Soltu.DM.11G016340, Soltu.DM.11G016360, Soltu.DM.11G016370, Soltu.DM.11G016380, Soltu.DM.11G016400, Soltu.DM.11G016410, Soltu.DM.11G016420, Soltu.DM.11G016430,
Soltu.DM.11G016440, Soltu.DM.11G016450, Soltu.DM.11G016460, Soltu.DM.11G016480, Soltu.DM.11G016490, Soltu.DM.11G016500, Soltu.DM.11G016510, Soltu.DM.11G016520, Soltu.DM.11G016530, Soltu.DM.11G016540, Soltu.DM.11G016550, Soltu.DM.11G016560, Soltu.DM.11G016570, Soltu.DM.11G016590, Soltu.DM.11G016600, Soltu.DM.11G016620, Soltu.DM.11G016630, Soltu.DM.11G016660, Soltu.DM.11G016670, Soltu.DM.11G016680, Soltu.DM.11G016690, Soltu.DM.11G016730, Soltu.DM.11G016760, Soltu.DM.11G016770, Soltu.DM.11G016780,
Soltu.DM.11G016790, Soltu.DM.11G016800, Soltu.DM.11G016820, Soltu.DM.11G016830, Soltu.DM.11G016850, Soltu.DM.11G016860, Soltu.DM.11G016870, Soltu.DM.11G016880, Soltu.DM.11G016890, Soltu.DM.11G016940, Soltu.DM.11G016950, Soltu.DM.11G016960, Soltu.DM.11G017000, Soltu.DM.11G017010, Soltu.DM.11G017020, Soltu.DM.11G017080, Soltu.DM.11G017100, Soltu.DM.11G017120, Soltu.DM.11G017140, Soltu.DM.11G017150, Soltu.DM.11G017160, Soltu.DM.11G017170, Soltu.DM.11G017200, Soltu.DM.11G017230, Soltu.DM.11G017250,
Soltu.DM.11G017260, Soltu.DM.11G017270, Soltu.DM.11G017280, Soltu.DM.11G017300, Soltu.DM.11G017320, Soltu.DM.11G017350, Soltu.DM.11G017360, Soltu.DM.11G017370, Soltu.DM.11G017380, Soltu.DM.11G017390, Soltu.DM.11G017400, Soltu.DM.11G017410, Soltu.DM.11G017420, Soltu.DM.11G017430, Soltu.DM.11G017470, Soltu.DM.11G017480, Soltu.DM.11G017500, Soltu.DM.11G017510, Soltu.DM.11G017520, Soltu.DM.11G017530, Soltu.DM.11G017540, Soltu.DM.11G017550, Soltu.DM.11G017560, Soltu.DM.11G017570, Soltu.DM.11G017580,
Soltu.DM.11G017590, Soltu.DM.11G017600, Soltu.DM.11G017630, Soltu.DM.11G017640, Soltu.DM.11G017650, Soltu.DM.11G017660, Soltu.DM.11G017680, Soltu.DM.11G017690, Soltu.DM.11G017700, Soltu.DM.11G017730, Soltu.DM.11G017750, Soltu.DM.11G017770, Soltu.DM.11G017790, Soltu.DM.11G017800, Soltu.DM.11G017810, Soltu.DM.11G017820, Soltu.DM.11G017830, Soltu.DM.11G017840, Soltu.DM.11G017850, Soltu.DM.11G017860, Soltu.DM.11G017880, Soltu.DM.11G017920, Soltu.DM.11G017930, Soltu.DM.11G017940, Soltu.DM.11G017950,
Soltu.DM.11G017960, Soltu.DM.11G018000, Soltu.DM.11G018010, Soltu.DM.11G018020, Soltu.DM.11G018070, Soltu.DM.11G018140, Soltu.DM.11G018150, Soltu.DM.11G018230, Soltu.DM.11G018240, Soltu.DM.11G018250, Soltu.DM.11G018260, Soltu.DM.11G018280, Soltu.DM.11G018290, Soltu.DM.11G018300, Soltu.DM.11G018310, Soltu.DM.11G018320, Soltu.DM.11G018330, Soltu.DM.11G018340, Soltu.DM.11G018350, Soltu.DM.11G018360, Soltu.DM.11G018370, Soltu.DM.11G018380, Soltu.DM.11G018390, Soltu.DM.11G018400, Soltu.DM.11G018410,
Soltu.DM.11G018450, Soltu.DM.11G018470, Soltu.DM.11G018480, Soltu.DM.11G018490, Soltu.DM.11G018530, Soltu.DM.11G018540, Soltu.DM.11G018560, Soltu.DM.11G018570, Soltu.DM.11G018580, Soltu.DM.11G018600, Soltu.DM.11G018610, Soltu.DM.11G018620, Soltu.DM.11G018670, Soltu.DM.11G018760, Soltu.DM.11G018780, Soltu.DM.11G018790, Soltu.DM.11G018800, Soltu.DM.11G018810, Soltu.DM.11G018820, Soltu.DM.11G018830, Soltu.DM.11G018860, Soltu.DM.11G018870, Soltu.DM.11G018880, Soltu.DM.11G018890, Soltu.DM.11G018900,
Soltu.DM.11G018910, Soltu.DM.11G018950, Soltu.DM.11G018990, Soltu.DM.11G019000, Soltu.DM.11G019020, Soltu.DM.11G019060, Soltu.DM.11G019100, Soltu.DM.11G019110, Soltu.DM.11G019130, Soltu.DM.11G019150, Soltu.DM.11G019200, Soltu.DM.11G019210, Soltu.DM.11G019220, Soltu.DM.11G019250, Soltu.DM.11G019260, Soltu.DM.11G019300, Soltu.DM.11G019310, Soltu.DM.11G019320, Soltu.DM.11G019340, Soltu.DM.11G019350, Soltu.DM.11G019360, Soltu.DM.11G019370, Soltu.DM.11G019390, Soltu.DM.11G019440, Soltu.DM.11G019450,
Soltu.DM.11G019490, Soltu.DM.11G019500, Soltu.DM.11G019510, Soltu.DM.11G019520, Soltu.DM.11G019530, Soltu.DM.11G019540, Soltu.DM.11G019550, Soltu.DM.11G019560, Soltu.DM.11G019570, Soltu.DM.11G019580, Soltu.DM.11G019590, Soltu.DM.11G019600, Soltu.DM.11G019610, Soltu.DM.11G019620, Soltu.DM.11G019650, Soltu.DM.11G019680, Soltu.DM.11G019700, Soltu.DM.11G019710, Soltu.DM.11G019730, Soltu.DM.11G019740, Soltu.DM.11G019750, Soltu.DM.11G019760, Soltu.DM.11G019770, Soltu.DM.11G019780, Soltu.DM.11G019790,
Soltu.DM.11G019800, Soltu.DM.11G019810, Soltu.DM.11G019850, Soltu.DM.11G019860, Soltu.DM.11G019870, Soltu.DM.11G019890, Soltu.DM.11G019930, Soltu.DM.11G019980, Soltu.DM.11G020030, Soltu.DM.11G020070, Soltu.DM.11G020080, Soltu.DM.11G020100, Soltu.DM.11G020110, Soltu.DM.11G020150, Soltu.DM.11G020160, Soltu.DM.11G020170, Soltu.DM.11G020200, Soltu.DM.11G020210, Soltu.DM.11G020220, Soltu.DM.11G020240, Soltu.DM.11G020250, Soltu.DM.11G020270, Soltu.DM.11G020280, Soltu.DM.11G020300, Soltu.DM.11G020350,
Soltu.DM.11G020380, Soltu.DM.11G020420, Soltu.DM.11G020430, Soltu.DM.11G020450, Soltu.DM.11G020470, Soltu.DM.11G020480, Soltu.DM.11G020510, Soltu.DM.11G020530, Soltu.DM.11G020540, Soltu.DM.11G020550, Soltu.DM.11G020560, Soltu.DM.11G020570, Soltu.DM.11G020580, Soltu.DM.11G020590, Soltu.DM.11G020600, Soltu.DM.11G020620, Soltu.DM.11G020660, Soltu.DM.11G020670, Soltu.DM.11G020690, Soltu.DM.11G020750, Soltu.DM.11G020770, Soltu.DM.11G020780, Soltu.DM.11G020790, Soltu.DM.11G020800, Soltu.DM.11G020810,
Soltu.DM.11G020890, Soltu.DM.11G020900, Soltu.DM.11G020920, Soltu.DM.11G020930, Soltu.DM.11G021160, Soltu.DM.11G021250, Soltu.DM.11G021310, Soltu.DM.11G021320, Soltu.DM.11G021330, Soltu.DM.11G021340, Soltu.DM.11G021350, Soltu.DM.11G021370, Soltu.DM.11G021380, Soltu.DM.11G021410, Soltu.DM.11G021430, Soltu.DM.11G021450, Soltu.DM.11G021520, Soltu.DM.11G021530, Soltu.DM.11G021540, Soltu.DM.11G021590, Soltu.DM.11G021630, Soltu.DM.11G021670, Soltu.DM.11G021680, Soltu.DM.11G021690, Soltu.DM.11G021930,
Soltu.DM.11G021950, Soltu.DM.11G021970, Soltu.DM.11G021980, Soltu.DM.11G021990, Soltu.DM.11G022000, Soltu.DM.11G022010, Soltu.DM.11G022020, Soltu.DM.11G022050, Soltu.DM.11G022080, Soltu.DM.11G022090, Soltu.DM.11G022100, Soltu.DM.11G022110, Soltu.DM.11G022120, Soltu.DM.11G022130, Soltu.DM.11G022220, Soltu.DM.11G022250, Soltu.DM.11G022270, Soltu.DM.11G022280, Soltu.DM.11G022360, Soltu.DM.11G022390, Soltu.DM.11G022420, Soltu.DM.11G022430, Soltu.DM.11G022440, Soltu.DM.11G022450, Soltu.DM.11G022460,
Soltu.DM.11G022470, Soltu.DM.11G022480, Soltu.DM.11G022500, Soltu.DM.11G022510, Soltu.DM.11G022520, Soltu.DM.11G022580, Soltu.DM.11G022650, Soltu.DM.11G022690, Soltu.DM.11G022700, Soltu.DM.11G022720, Soltu.DM.11G022750, Soltu.DM.11G022760, Soltu.DM.11G022770, Soltu.DM.11G022780, Soltu.DM.11G022790, Soltu.DM.11G022810, Soltu.DM.11G022870, Soltu.DM.11G022910, Soltu.DM.11G022920, Soltu.DM.11G022940, Soltu.DM.11G022990, Soltu.DM.11G023020, Soltu.DM.11G023050, Soltu.DM.11G023060, Soltu.DM.11G023120,
Soltu.DM.11G023260, Soltu.DM.11G023280, Soltu.DM.11G023320, Soltu.DM.11G023330, Soltu.DM.11G023340, Soltu.DM.11G023350, Soltu.DM.11G023360, Soltu.DM.11G023380, Soltu.DM.11G023400, Soltu.DM.11G023410, Soltu.DM.11G023420, Soltu.DM.11G023430, Soltu.DM.11G023440, Soltu.DM.11G023450, Soltu.DM.11G023460, Soltu.DM.11G023470, Soltu.DM.11G023480, Soltu.DM.11G023490, Soltu.DM.11G023520, Soltu.DM.11G023530, Soltu.DM.11G023540, Soltu.DM.11G023550, Soltu.DM.11G023560, Soltu.DM.11G023570, Soltu.DM.11G023580
